Aspartate biosynthesis I

Organism: Cyanidioschyzon merolae
Source: Plant Reactome R-CME-1119281; GO: L-aspartate biosynthetic process (GO:0006532)

Inferred computationally, by protein orthology, from the curated rice pathway; names of forms and residue numbers follow that pathway's proteins.

Parent pathway: Amino acid biosynthesis

Steps:

(1) Aspartate aminotransferase
Equation: L-Glu + OA → L-Asp + 2OG
Takes place in: cytosol
Enzyme or catalyst: CYME_CMC148C, L-aspartate:2-oxoglutarate transaminase activity (EC 2.6.1.1)
Where:
  L-Glu = L-glutamate(1-)
  OA = oxaloacetate(2-)
  L-Asp = L-aspartate(1-)
  2OG = 2-oxoglutarate(2-)
Leads on, in another pathway, to: Formation of L-Asn catalyzed by asparagine synthase (in Asparagine biosynthesis)

Participating genes (1): CYME_CMC148C